L-phenylalanine degradation in Actinocatenispora sera

Class: Amino-acid degradation. Proteins placed by automatic annotation (unreviewed entries).

Other members. Genes: Asera_18970 (A0A810KZA2)
